Organism: Arabidopsis thaliana
Source: MapMan bin assignment (Mercator4 X4, Ensembl Plants 39)

Genes assigned to this bin (2):
- TBL28 (TRICHOME BIREFRINGENCE-LIKE 28)
- TBL30 (trichome birefringence-like protein (DUF828))

MapMan bin: Cell wall > hemicellulose > xylan > modification and degradation > xylan O-acetyltransferase
Identifier: 21.2.2.2.1
Parent bin: Cell wall > hemicellulose > xylan > modification and degradation
